One subsystem of EMBL GEMs Photobacterium profundum SS9, a genome-scale metabolic model of Photobacterium profundum SS9: 3 reactions and 4 genes.
The model file names no subsystems; reactions are grouped by the subsystem or pathway that their identifiers have in BiGG, VMH, KEGG or MetaCyc, so a group may be only a fragment of its pathway.

1. Alcohol dehydrogenase  glycerol  NADP, EC 1.1.1.72
   D-Glyceraldehyde + H+ + NADPH → Glycerol + NADP+  (cytosol)
   Genes: WP_011217348.1

2. Dihydroxyacetone kinase, EC 2.7.1.29
   ATP + Dihydroxyacetone → ADP + Dihydroxyacetone phosphate + H+  (cytosol)
   Genes: WP_011217471.1

3. D-Glyceraldehyde dehydrogenase, EC 1.2.1.3
   D-Glyceraldehyde + H2O + NAD+ → (R)-Glycerate + 2 H+ + NADH  (cytosol)
   Genes: WP_011218462.1 or WP_011220395.1

Genes: WP_011217348.1, WP_011217471.1, WP_011218462.1, WP_011220395.1

Subsystem: Glycerolipid metabolism